Gut microbiome atlas model msp_0311: Valine, leucine and isoleucine degradation
Organism: unclassified Clostridiales 5 (metagenomic species pangenome msp_0311)
6 reactions.
The model file names no subsystems; reactions are grouped by the subsystem or pathway that their identifiers have in BiGG, VMH, KEGG or MetaCyc, so a group may be only a fragment of its pathway.

- 2-Oxoglutarate + L-Leucine <-> L-Glutamate + 4MOP in the cytosol. L-Leucine:2-oxoglutarate aminotransferase (EC 2.6.1.42, 2.6.1.6, 2.6.1.67), no gene assigned.
- 2-Oxoglutarate + L-Valine <-> L-Glutamate + 3-Methyl-2-oxobutanoate in the cytosol. L-Valine:2-oxoglutarate aminotransferase (EC 2.6.1.42, 2.6.1.6), no gene assigned.
- 2-Oxoglutarate + L-Isoleucine <-> L-Glutamate + 3MOP in the cytosol. L-Isoleucine:2-oxoglutarate aminotransferase (EC 2.6.1.42), no gene assigned.
- 2-Oxoglutarate + L-3-Amino-isobutyrate <-> L-Glutamate + 3-Oxo-2-methylpropanoate in the cytosol. L-3-Amino-isobutanoate:2-oxoglutarate aminotransferase (EC 2.6.1.22), no gene assigned.
- ATP + Propionyl-CoA + H2CO3 -> ADP + Phosphate + H+ + D-methylmalonyl-CoA in the cytosol. Propanoyl-CoA:carbon-dioxide ligase (ADP-forming) (EC 6.4.1.3), no gene assigned.
- NADH + H+ + 2-Methylacetoacetyl-CoA -> NAD + 2-methyl-3-hydroxy-butyryl-CoA in the cytosol. (2S,3S)-3-hydroxy-2-methylbutanoyl-CoA:NAD+ oxidoreductase (EC 1.1.1.35, 1.1.1.178), no gene assigned.